# Predicted complex CDH5-CEP57-GPAM-KCNJ11 and others
Organism: Homo sapiens
Complex Portal accession: CPX-16193

Components:
CDH5 (Cadherin-5, UniProt P33151)
KCNJ11 (ATP-sensitive inward rectifier potassium channel 11, UniProt Q14654)
CEP57 (Centrosomal protein of 57 kDa, UniProt Q86XR8)
GPAM (Glycerol-3-phosphate acyltransferase 1, mitochondrial, UniProt Q9HCL2)
SCML1 (Sex comb on midleg-like protein 1, UniProt Q9UN30)

hu.MAP: huMAP3_10209.1
Evidence: machine learning method evidence used in automatic assertion (ECO:0008004)